LOC103830125 targets
Brassica rapa, PlantRegMap

Product: squamosa promoter-binding protein-like 15
Method: promoter motif matches that lie in conserved elements or pass the FunTFBS conservation filter

Targets with a functional binding site (FunTFBS) (32):
LOC103850836, LOC103846413, LOC103863707, LOC103846877, LOC103870836, LOC103829721, LOC103855991, LOC103843719, LOC103862734, LOC103857389, LOC103841587, LOC103863082, LOC103867861, LOC103843631, LOC103832203, LOC103837140, LOC103874726, LOC103828249, LOC103828298, LOC103837138, LOC103865511, LOC103862443, LOC103856547, LOC103844490, LOC103840015,
LOC103859590, LOC103856781, LOC103837434, LOC103839307, LOC103844489, LOC103846612, LOC103873232

Targets with a motif in a conserved element (78):
LOC103828323, LOC103828399, LOC103829421, LOC103829424, LOC103829452, LOC103829680, LOC103830122, LOC103830833, LOC103831316, LOC103832071, LOC103833511, LOC103835208, LOC103835209, LOC103836215, LOC103836871, LOC103837221, LOC103837226, LOC103838300, LOC103839555, LOC103840392, LOC103840877, LOC103842346, LOC103842897, LOC103843287, LOC103843288,
LOC103843333, LOC103843647, LOC103843655, LOC103843924, LOC103844904, LOC103846985, LOC103847094, LOC103847259, LOC103847393, LOC103850550, LOC103851424, LOC103852137, LOC103853794, LOC103854111, LOC103854648, LOC103854924, LOC103855437, LOC103855687, LOC103856255, LOC103857341, LOC103857793, LOC103857905, LOC103858437, LOC103858848, LOC103859832,
LOC103860317, LOC103860318, LOC103860551, LOC103860782, LOC103861617, LOC103862041, LOC103862442, LOC103862482, LOC103863836, LOC103864553, LOC103865577, LOC103865941, LOC103866270, LOC103866679, LOC103867035, LOC103867367, LOC103868920, LOC103869203, LOC103869509, LOC103870848, LOC103871347, LOC103871556, LOC103871697, LOC103873152, LOC103875460,
TRNAE-UUC, TRNAP-UGG, TRNAR-UCG
